Organism: Homo sapiens
Evidence: text mining, prediction, high-throughput screens or automatic expansion of pathway diagrams; not curated as such by hand

Text-mined or predicted regulation:
- E2F4 (Transcription factor E2F4) regulates transcription of [this gene product] [ARACNe-GTEx, HTRIdb, PAZAR, DoRothEA confidence D; PMID 17531812]
- Transcription factors without a cited paper, each regulates transcription of [this gene product]: ETS1 [PAZAR, DoRothEA confidence D]; NR1H3 [ReMap, DoRothEA confidence D]

Target: EXO5
Identifier: Q9H790
Protein name: Exonuclease V